Organism: Glonium stellatum. Proteins placed by automatic annotation (unreviewed entries).

Sub-pathway: dUMP from dCTP (dUTP route)
Step 2 of 2: dUTP diphosphatase (EC 3.6.1.23). Genes: AOQ84DRAFT_273176 (A0A8E2F1G5)
  dUTP + H2O = dUMP + diphosphate + H(+) [RHEA:10248]

Pathway: dUMP biosynthesis (pyrimidine metabolism) in Glonium stellatum.
